Organism: Pisum sativum
Source: MapMan bin assignment (PLAZA 5.0)

Genes assigned to this bin (1):
- Psat5g186880

MapMan bin: Protein biosynthesis > aminoacyl-tRNA synthetase activities > glutamyl-tRNA-dependent amidotransferase complex > component GatA
Identifier: 17.2.8.1
Parent bin: Protein biosynthesis > aminoacyl-tRNA synthetase activities > glutamyl-tRNA-dependent amidotransferase complex
